Organism: Dokdonella fugitiva. Proteins placed by automatic annotation (unreviewed entries).

Sub-pathway: UDP-N-acetyl-alpha-D-glucosamine from N-acetyl-alpha-D-glucosamine 1-phosphate
Step 1 of 1: UDP-N-acetylglucosamine diphosphorylase (EC 2.7.7.23); glucosamine-1-phosphate N-acetyltransferase (EC 2.3.1.157). Genes: glmU (EV148_103227, A0A4R2IAU5), glmU (FHW12_001315, A0A839F4H0)
  N-acetyl-alpha-D-glucosamine 1-phosphate + UTP + H(+) = UDP-N-acetyl-alpha-D-glucosamine + diphosphate [RHEA:13509]
  alpha-D-glucosamine 1-phosphate + acetyl-CoA = N-acetyl-alpha-D-glucosamine 1-phosphate + CoA + H(+) [RHEA:13725]

Pathway: UDP-N-acetyl-alpha-D-glucosamine biosynthesis (nucleotide-sugar biosynthesis) in Dokdonella fugitiva.
